Organism: Desulfotomaculum copahuensis. Proteins placed by automatic annotation (unreviewed entries).

Sub-pathway: 5-aminolevulinate from L-glutamyl-tRNA(Glu)
Step 1 of 2: glutamyl-tRNA reductase (EC 1.2.1.70). Genes: hemA (A6M21_06280, A0A1B7LH29)
  (S)-4-amino-5-oxopentanoate + tRNA(Glu) + NADP(+) = L-glutamyl-tRNA(Glu) + NADPH + H(+) [RHEA:12344]
Step 2 of 2: glutamate-1-semialdehyde 2,1-aminomutase (EC 5.4.3.8). Genes: hemL (A6M21_06325, A0A1B7LH74)
  (S)-4-amino-5-oxopentanoate = 5-aminolevulinate [RHEA:14265]

Sub-pathway: coproporphyrinogen-III from 5-aminolevulinate
Step 1 of 4: porphobilinogen synthase (EC 4.2.1.24). Genes: A6M21_06300 (A0A1B7LH86)
  2 5-aminolevulinate = porphobilinogen + 2 H2O + H(+) [RHEA:24064]

Pathway: protoporphyrin-IX biosynthesis (porphyrin-containing compound metabolism) in Desulfotomaculum copahuensis.
